MapMan bin: Amino acid metabolism > biosynthesis > glutamate family > glutamate-derived amino acids > ornithine > N2-acetylornithine aminotransferase
Species: Trochodendron aralioides
Database: MapMan bin assignment (PLAZA 5.0)
Identifier: 4.1.1.1.1.4
Parent bin: Amino acid metabolism > biosynthesis > glutamate family > glutamate-derived amino acids > ornithine

Genes assigned to this bin (2):
- TAR626G1128
- TAR629G0022
